sjapgem S.japonica carotenoid curated, a genome-scale metabolic model of Saccharina japonica: subsystems with one or two reactions (part 2 of 7)

pyruvate fermentation to (S)-acetoin
- H+ + 2 pyruvate → (S)-2-acetolactate + CO2 in the cytosol. (S)-2-acetolactate pyruvate-lyase (carboxylating), no gene assigned.

pyruvate fermentation to (R)-acetoin II
- H+ + 2 pyruvate → (S)-2-acetolactate + CO2 in the cytosol. (S)-2-acetolactate pyruvate-lyase (carboxylating), no gene assigned.

acetoacetate degradation (to acetyl CoA)
- 2 acetyl-CoA ⇌ acetoacetyl-CoA + coenzyme A in the cytosol. acetyl-CoA acetyltransferase, encoded by (SJ14898) or (SJ09371) or (SJ21818).

ethylmalonyl-CoA pathway
- 2 acetyl-CoA ⇌ acetoacetyl-CoA + coenzyme A in the cytosol. acetyl-CoA acetyltransferase, encoded by (SJ14898) or (SJ09371) or (SJ21818).
- H+ + NADPH + acetoacetyl-CoA → NADP+ + (3R)-3-hydroxybutanoyl-CoA in the cytosol. acetoacetyl-CoA reductase, encoded by (SJ01444) or (SJ06969).

polyhydroxybutanoate biosynthesis
- 2 acetyl-CoA ⇌ acetoacetyl-CoA + coenzyme A in the cytosol. acetyl-CoA acetyltransferase, encoded by (SJ14898) or (SJ09371) or (SJ21818).
- H+ + NADPH + acetoacetyl-CoA → NADP+ + (3R)-3-hydroxybutanoyl-CoA in the cytosol. acetoacetyl-CoA reductase, encoded by (SJ01444) or (SJ06969).

pyruvate fermentation to acetone
- pyruvate + coenzyme A + 2 an oxidized ferredoxin [iron-sulfur] cluster ⇌ acetyl-CoA + CO2 + 2 a reduced ferredoxin [iron-sulfur] cluster + H+ in the cytosol. pyruvate oxidoreductase, encoded by (SJ09312) or (SJ19470) or (SJ15200).
- 2 acetyl-CoA ⇌ acetoacetyl-CoA + coenzyme A in the cytosol. acetyl-CoA acetyltransferase, encoded by (SJ14898) or (SJ09371) or (SJ21818).

isopropanol biosynthesis (engineered)
- pyruvate + coenzyme A + 2 an oxidized ferredoxin [iron-sulfur] cluster ⇌ acetyl-CoA + CO2 + 2 a reduced ferredoxin [iron-sulfur] cluster + H+ in the cytosol. pyruvate oxidoreductase, encoded by (SJ09312) or (SJ19470) or (SJ15200).
- 2 acetyl-CoA ⇌ acetoacetyl-CoA + coenzyme A in the cytosol. acetyl-CoA acetyltransferase, encoded by (SJ14898) or (SJ09371) or (SJ21818).

methyl tert-butyl ether degradation
- 2 acetyl-CoA ⇌ acetoacetyl-CoA + coenzyme A in the cytosol. acetyl-CoA acetyltransferase, encoded by (SJ14898) or (SJ09371) or (SJ21818).
- (S)-3-hydroxybutanoyl-CoA + NAD+ ⇌ acetoacetyl-CoA + NADH + H+ in the cytosol. (S)-3-hydroxybutanoyl-CoA dehydrogeanse, encoded by (SJ21390) or (SJ01444) or (SJ17348) or (SJ16470) or (SJ16180) or (SJ07211) or (SJ06127) or (SJ03584).

jadomycin biosynthesis
- ATP + acetyl-CoA + hydrogencarbonate → ADP + phosphate + malonyl-CoA + H+ in the cytosol. acetyl-CoA carboxylase, encoded by (SJ14528) or (SJ14529) or (SJ06726) or (SJ00484) or (SJ12670) or (SJ02214) or (SJ12870) or (SJ00485) or (SJ17987).

L-homocysteine biosynthesis
- L-homoserine + acetyl-CoA ⇌ O-acetyl-L-homoserine + coenzyme A in the cytosol. Acetyl-CoA:L-homoserine O-acetyltransferase, no gene assigned.
- O-acetyl-L-homoserine + hydrogen sulfide ⇌ H+ + L-homocysteine + acetate in the cytosol. O-Acetyl-L-homoserine acetate-lyase (adding methanethiol), encoded by SJ20026.

phosphate acquisition
- H2O + a phosphate monoester → an alcohol + phosphate in the cytosol. acid phosphatase, encoded by (SJ07345) or (SJ04753) or (SJ17787) or (SJ09354) or (SJ12563) or (SJ20260) or (SJ22353) or (SJ05429) or (SJ06607) or (SJ17788) or (SJ01171) or (SJ02191) or (SJ20261) or (SJ04752) or (SJ01423) or (SJ05430).

L-cysteine biosynthesis I
- acetyl-CoA + L-serine → O-acetyl-L-serine + coenzyme A in the cytosol. serine acetyltransferase, encoded by (SJ14890) or (SJ15518) or (SJ00718) or (SJ14691).
- O-acetyl-L-serine + hydrogen sulfide ⇌ H+ + L-cysteine + acetate in the cytosol. O-acetylserine sulfhydrylase, encoded by (SJ01657) or (SJ16706) or (SJ15937).

4-aminobenzoate biosynthesis
- chorismate + L-glutamine ⇌ 4-amino-4-deoxychorismate + L-glutamate in the cytosol. 4-amino-4-deoxychorismate synthase, encoded by SJ10268.
- 4-amino-4-deoxychorismate ⇌ H+ + 4-aminobenzoate + pyruvate in the cytosol. aminodeoxychorismate lyase, encoded by SJ13018.

adenine and adenosine salvage V
- adenosine + H2O + H+ → inosine + ammonium in the cytosol. adenosine deaminase, encoded by (SJ10996) or (SJ17056) or (SJ11072) or (SJ04837) or (SJ12082) or (SJ22508) or (SJ20035).
- adenosine + phosphate ⇌ adenine + α-D-ribose-1-phosphate in the cytosol. adenosine phosphorylase, encoded by SJ03195.

adenine and adenosine salvage VI
- ATP + adenosine → AMP + ADP + H+ in the cytosol. adenosine kinase, encoded by SJ05891.

L-methionine degradation I (to L-homocysteine)
- H2O + S-adenosyl-L-homocysteine ⇌ L-homocysteine + adenosine in the cytosol. S-adenosylhomocysteine hydrolase, encoded by SJ07466.
- ATP + H2O + L-methionine → S-adenosyl-L-methionine + phosphate + diphosphate in the cytosol. methionine adenosyltransferase, encoded by SJ07891.

autoinducer AI-2 biosynthesis I
- S-adenosyl-L-homocysteine + H2O → adenine + S-ribosyl-L-homocysteine in the cytosol. adenosylhomocysteine nucleosidase, encoded by (SJ07466) or (SJ14933) or (SJ02916).

autoinducer AI-2 biosynthesis II (Vibrio)
- S-adenosyl-L-homocysteine + H2O → adenine + S-ribosyl-L-homocysteine in the cytosol. adenosylhomocysteine nucleosidase, encoded by (SJ07466) or (SJ14933) or (SJ02916).

S-adenosyl-L-methionine salvage I
- S-adenosyl-L-homocysteine + H2O → adenine + S-ribosyl-L-homocysteine in the cytosol. adenosylhomocysteine nucleosidase, encoded by (SJ07466) or (SJ14933) or (SJ02916).
- 5-methyltetrahydropteroyl tri-L-glutamate + L-homocysteine ⇌ tetrahydropteroyl tri-L-glutamate + L-methionine in the cytosol. cobalamin-independent homocysteine transmethylase, encoded by (SJ10794) or (SJ03226).

adenine and adenosine salvage I
- adenosine + phosphate ⇌ adenine + α-D-ribose-1-phosphate in the cytosol. adenosine phosphorylase, encoded by SJ03195.
- adenine + 5-phospho-α-D-ribose 1-diphosphate → AMP + diphosphate in the cytosol. adenine phosphoribosyltransferase, encoded by (SJ12523) or (SJ15126).

glyphosate degradation III
- adenine + 5-phospho-α-D-ribose 1-diphosphate → AMP + diphosphate in the cytosol. adenine phosphoribosyltransferase, encoded by (SJ12523) or (SJ15126).
- H2O + diphosphate → 2 phosphate + H+ in the cytosol. inorganic pyrophosphatase, encoded by (SJ17098) or (SJ19765) or (SJ06186) or (SJ07746) or (SJ11196) or (SJ17991) or (SJ09890) or (SJ19856) or (SJ10687) or (SJ11426) or (SJ21090) or (SJ17386).

(aminomethyl)phosphonate degradation
- adenine + 5-phospho-α-D-ribose 1-diphosphate → AMP + diphosphate in the cytosol. adenine phosphoribosyltransferase, encoded by (SJ12523) or (SJ15126).
- H2O + diphosphate → 2 phosphate + H+ in the cytosol. inorganic pyrophosphatase, encoded by (SJ17098) or (SJ19765) or (SJ06186) or (SJ07746) or (SJ11196) or (SJ17991) or (SJ09890) or (SJ19856) or (SJ10687) or (SJ11426) or (SJ21090) or (SJ17386).

adenine salvage
- adenine + 5-phospho-α-D-ribose 1-diphosphate → AMP + diphosphate in the cytosol. adenine phosphoribosyltransferase, encoded by (SJ12523) or (SJ15126).
- hypoxanthine + 5-phospho-α-D-ribose 1-diphosphate → IMP + diphosphate in the cytosol. hypoxanthine phosphoribosyltransferase, encoded by SJ12523.

adenine and adenosine salvage II
- adenine + 5-phospho-α-D-ribose 1-diphosphate → AMP + diphosphate in the cytosol. adenine phosphoribosyltransferase, encoded by (SJ12523) or (SJ15126).

dissimilatory sulfate reduction II (to thiosulfate)
- sulfite + AMP + an oxidized electron acceptor + 2 H+ ⇌ adenosine 5'-phosphosulfate + a reduced electron acceptor in the cytosol. ADENYLYLSULFATE-REDUCTASE-RXN, no gene assigned.
- H+ + ATP + sulfate ⇌ diphosphate + adenosine 5'-phosphosulfate in the cytosol. sulfate adenylyltransferase, encoded by (SJ04851) or (SJ09890).

sulfite oxidation II
- sulfite + AMP + an oxidized electron acceptor + 2 H+ ⇌ adenosine 5'-phosphosulfate + a reduced electron acceptor in the cytosol. ADENYLYLSULFATE-REDUCTASE-RXN, no gene assigned.
- adenosine 5'-phosphosulfate + phosphate → sulfate + H+ + ADP in the cytosol. sulfate adenylyltransferase (ADP), encoded by SJ08856.

dissimilatory sulfate reduction I (to hydrogen sufide))
- sulfite + AMP + an oxidized electron acceptor + 2 H+ ⇌ adenosine 5'-phosphosulfate + a reduced electron acceptor in the cytosol. ADENYLYLSULFATE-REDUCTASE-RXN, no gene assigned.
- H+ + ATP + sulfate ⇌ diphosphate + adenosine 5'-phosphosulfate in the cytosol. sulfate adenylyltransferase, encoded by (SJ04851) or (SJ09890).

sulfite oxidation III
- sulfite + AMP + an oxidized electron acceptor + 2 H+ ⇌ adenosine 5'-phosphosulfate + a reduced electron acceptor in the cytosol. ADENYLYLSULFATE-REDUCTASE-RXN, no gene assigned.
- H+ + ATP + sulfate ⇌ diphosphate + adenosine 5'-phosphosulfate in the cytosol. sulfate adenylyltransferase, encoded by (SJ04851) or (SJ09890).

sulfate activation for sulfonation
- H+ + ATP + sulfate ⇌ diphosphate + adenosine 5'-phosphosulfate in the cytosol. sulfate adenylyltransferase, encoded by (SJ04851) or (SJ09890).
- adenosine 5'-phosphosulfate + ATP ⇌ H+ + 3'-phosphoadenylyl-sulfate + ADP in the cytosol. adenylylsulfate kinase, encoded by SJ09890.

menaquinol-8 biosynthesis
- S-adenosyl-L-methionine + demethylmenaquinol-8 → menaquinol-8 + H+ + S-adenosyl-L-homocysteine in the cytosol. S-adenosylmethionine:2-demethylquinol-8 methyltransferase, encoded by (SJ20751) or (SJ02842) or (SJ07072) or (SJ11757) or (SJ00609) or (SJ13180) or (SJ02693).

adenosine deoxyribonucleotides de novo biosynthesis
- ADP + a reduced thioredoxin → dADP + an oxidized thioredoxin + H2O in the cytosol. ADP reductase, encoded by (SJ18284) or (SJ21120) or (SJ20794) or (SJ17066) or (SJ03697) or (SJ16809) or (SJ21121) or (SJ14458) or (SJ03698).
- dADP + ATP → dATP + ADP in the cytosol. nucleoside diphosphate kinase, encoded by (SJ10125) or (SJ21816) or (SJ07124) or (SJ16893) or (SJ08159) or (SJ21705) or (SJ21967) or (SJ20076) or (SJ20794).

L-arginine degradation III (arginine decarboxylase/agmatinase pathway)
- H+ + L-arginine ⇌ CO2 + agmatine in the cytosol. arginine decarboxylase, biosynthetic, encoded by SJ12405.
- H2O + agmatine → putrescine + urea in the cytosol. agmatinase, encoded by SJ00773.

putrescine biosynthesis I
- H+ + L-arginine ⇌ CO2 + agmatine in the cytosol. arginine decarboxylase, biosynthetic, encoded by SJ12405.
- H2O + agmatine → putrescine + urea in the cytosol. agmatinase, encoded by SJ00773.

L-threonine degradation II
- L-threonine + NAD+ → L-2-amino-3-oxobutanoate + NADH + H+ in the cytosol. threonine dehydrogenase, encoded by SJ09862.
- L-2-amino-3-oxobutanoate + coenzyme A → glycine + acetyl-CoA in the cytosol. Succinyl-CoA:glycine C-succinyl-transferase(decarboxylating), encoded by SJ01689.

glycine biosynthesis III
- glyoxylate + L-alanine ⇌ glycine + pyruvate in the cytosol. serine--pyruvate aminotransferase, encoded by (SJ09475) or (SJ07216) or (SJ19809).

L-alanine biosynthesis II
- 2-oxoglutarate + L-alanine ⇌ L-glutamate + pyruvate in the cytosol. glutamate-pyruvate aminotransferase, encoded by (SJ19809) or (SJ06815).

L-alanine degradation III
- 2-oxoglutarate + L-alanine ⇌ L-glutamate + pyruvate in the cytosol. glutamate-pyruvate aminotransferase, encoded by (SJ19809) or (SJ06815).

L-alanine degradation IV
- NAD+ + H2O + L-alanine ⇌ H+ + ammonium + NADH + pyruvate in the cytosol. L-Alanine:NAD+ oxidoreductase (deaminating), encoded by SJ08849.

acetaldehyde biosynthesis I
- ethanol + NAD+ ⇌ acetaldehyde + NADH + H+ in the cytosol. alcohol dehydrogenase (NAD), encoded by (SJ21601) or (SJ14768) or (SJ07759).

pyruvate fermentation to ethanol I
- ethanol + NAD+ ⇌ acetaldehyde + NADH + H+ in the cytosol. alcohol dehydrogenase (NAD), encoded by (SJ21601) or (SJ14768) or (SJ07759).

pyruvate fermentation to ethanol III
- ethanol + NAD+ ⇌ acetaldehyde + NADH + H+ in the cytosol. alcohol dehydrogenase (NAD), encoded by (SJ21601) or (SJ14768) or (SJ07759).
- pyruvate + coenzyme A + 2 an oxidized ferredoxin [iron-sulfur] cluster ⇌ acetyl-CoA + CO2 + 2 a reduced ferredoxin [iron-sulfur] cluster + H+ in the cytosol. pyruvate oxidoreductase, encoded by (SJ09312) or (SJ19470) or (SJ15200).

ethanol degradation I
- ethanol + NAD+ ⇌ acetaldehyde + NADH + H+ in the cytosol. alcohol dehydrogenase (NAD), encoded by (SJ21601) or (SJ14768) or (SJ07759).

pyruvate fermentation to ethanol II
- ethanol + NAD+ ⇌ acetaldehyde + NADH + H+ in the cytosol. alcohol dehydrogenase (NAD), encoded by (SJ21601) or (SJ14768) or (SJ07759).

acetylene degradation
- ethanol + NAD+ ⇌ acetaldehyde + NADH + H+ in the cytosol. alcohol dehydrogenase (NAD), encoded by (SJ21601) or (SJ14768) or (SJ07759).
- phosphate + acetyl-CoA ⇌ acetyl phosphate + coenzyme A in the cytosol. phosphate acetyltransferase, encoded by (SJ07682) or (SJ04728).

trehalose degradation VI (periplasmic)
- α,α-trehalose + H2O → β-D-glucopyranose + α-D-glucopyranose in the cytosol. trehalase, encoded by SJ04583.
- α-D-glucopyranose ⇌ β-D-glucopyranose in the cytosol. aldose 1-epimerase, encoded by SJ17177.

allantoin degradation to ureidoglycolate I (urea producing)
- H2O + allantoate → urea + (S)-ureidoglycolate in the cytosol. allantoicase, encoded by SJ11493.

cyanuric acid degradation II
- urea-1-carboxylate + 3 H+ + H2O → 2 CO2 + 2 ammonium in the cytosol. Urea-1-carboxylate amidohydrolase, encoded by SJ05942.

urea degradation I
- urea-1-carboxylate + 3 H+ + H2O → 2 CO2 + 2 ammonium in the cytosol. Urea-1-carboxylate amidohydrolase, encoded by SJ05942.

melibiose degradation
- melibiose + H2O → Galactose + D-glucopyranose in the cytosol. alpha-galactosidase, encoded by (SJ05258) or (SJ02145) or (SJ03511) or (SJ02144).

2-nitrobenzoate degradation I
- H+ + aminocarboxymuconate semialdehyde → (2Z,4E)-2-amino-6-oxohexa-2,4-dienoate + CO2 in the cytosol. 2-amino-3-carboxymuconate-6-semialdehyde decarboxylase, encoded by SJ02880.

2-amino-3-carboxymuconate semialdehyde degradation to 2-hydroxypentadienoate
- H+ + aminocarboxymuconate semialdehyde → (2Z,4E)-2-amino-6-oxohexa-2,4-dienoate + CO2 in the cytosol. 2-amino-3-carboxymuconate-6-semialdehyde decarboxylase, encoded by SJ02880.

2-heptyl-3-hydroxy-4(1H)-quinolone biosynthesis
- chorismate + L-glutamine ⇌ H+ + anthranilate + L-glutamate + pyruvate in the cytosol. anthranilate synthase, encoded by (SJ17628) or (SJ01083).

acridone alkaloid biosynthesis
- chorismate + L-glutamine ⇌ H+ + anthranilate + L-glutamate + pyruvate in the cytosol. anthranilate synthase, encoded by (SJ17628) or (SJ01083).

4-hydroxy-2(1H)-quinolone biosynthesis
- chorismate + L-glutamine ⇌ H+ + anthranilate + L-glutamate + pyruvate in the cytosol. anthranilate synthase, encoded by (SJ17628) or (SJ01083).

L-arginine degradation VIII (arginine oxidase pathway)
- L-arginine + H2O + oxygen → ammonium + hydrogen peroxide + 5-guanidino-2-oxopentanoate in the cytosol. L-amino-acid oxidase, encoded by (SJ19480) or (SJ00445).

arginine dependent acid resistance
- H+ + L-arginine ⇌ CO2 + agmatine in the cytosol. arginine decarboxylase, biosynthetic, encoded by SJ12405.

spermidine biosynthesis III
- H+ + L-arginine ⇌ CO2 + agmatine in the cytosol. arginine decarboxylase, biosynthetic, encoded by SJ12405.
- S-adenosyl-L-methionine + H+ → S-adenosyl 3-(methylthio)propylamine + CO2 in the cytosol. adenosylmethionine decarboxylase, encoded by (SJ07458) or (SJ16226).

L-arginine degradation VII (arginase 3 pathway)
- L-arginine + H2O ⇌ L-ornithine + urea in the cytosol. arginase, encoded by (SJ12906) or (SJ00773).
- L-ornithine → L-proline + ammonium in the cytosol. ornithine cyclodeaminase, encoded by SJ10037.

camptothecin biosynthesis
- H+ + L-tryptophan → CO2 + tryptamine in the cytosol. tryptophan decarboxylase, encoded by SJ11952.
- secologanin + tryptamine → 3-α(S)-strictosidine + H2O in the cytosol. strictosidine synthase, encoded by SJ12255.

psilocybin biosynthesis
- H+ + L-tryptophan → CO2 + tryptamine in the cytosol. tryptophan decarboxylase, encoded by SJ11952.

hydroxycinnamic acid serotonin amides biosynthesis
- H+ + L-tryptophan → CO2 + tryptamine in the cytosol. tryptophan decarboxylase, encoded by SJ11952.

beta-carboline biosynthesis
- H+ + L-tryptophan → CO2 + tryptamine in the cytosol. tryptophan decarboxylase, encoded by SJ11952.

secologanin and strictosidine biosynthesis
- H+ + L-tryptophan → CO2 + tryptamine in the cytosol. tryptophan decarboxylase, encoded by SJ11952.
- secologanin + tryptamine → 3-α(S)-strictosidine + H2O in the cytosol. strictosidine synthase, encoded by SJ12255.

L-tryptophan degradation VI (via tryptamine)
- H+ + L-tryptophan → CO2 + tryptamine in the cytosol. tryptophan decarboxylase, encoded by SJ11952.
- tryptamine + oxygen + H2O → ammonium + hydrogen peroxide + (indol-3-yl)acetaldehyde in the cytosol. tryptamine oxidase, encoded by SJ07831.

parathion degradation
- parathion + H2O → 2 H+ + 4-nitrophenol + diethylthiophosphate in the cytosol. aryldialkylphosphatase, encoded by (SJ15519) or (SJ11006).

L-tryptophan degradation I (via anthranilate)
- L-tryptophan + oxygen → N-formylkynurenine in the cytosol. tryptophan 2,3-dioxygenase, encoded by SJ12575.
- N-formylkynurenine + H2O → formate + H+ + L-kynurenine in the cytosol. kynurenine formamidase, encoded by SJ22183.

L-asparagine biosynthesis II
- ammonium + ATP + L-aspartate → H+ + L-asparagine + diphosphate + AMP in the cytosol. asparagine synthase (glutamine-hydrolyzing), encoded by (SJ13639) or (SJ22095) or (SJ07729) or (SJ13939).

L-asparagine biosynthesis I
- L-glutamine + L-aspartate + ATP + H2O → H+ + L-glutamate + L-asparagine + diphosphate + AMP in the cytosol. L-aspartate:L-glutamine amido-ligase (AMP-forming), encoded by (SJ13639) or (SJ22095) or (SJ07729) or (SJ13939).

L-glutamate degradation II
- L-aspartate + 2-oxoglutarate ⇌ L-glutamate + oxaloacetate in the cytosol. aspartate transaminase, encoded by (SJ05778) or (SJ08678) or (SJ07646) or (SJ04188) or (SJ20943).

L-aspartate biosynthesis
- L-aspartate + 2-oxoglutarate ⇌ L-glutamate + oxaloacetate in the cytosol. aspartate transaminase, encoded by (SJ05778) or (SJ08678) or (SJ07646) or (SJ04188) or (SJ20943).

L-aspartate degradation II
- L-aspartate + 2-oxoglutarate ⇌ L-glutamate + oxaloacetate in the cytosol. aspartate transaminase, encoded by (SJ05778) or (SJ08678) or (SJ07646) or (SJ04188) or (SJ20943).
- NAD+ + (S)-malate ⇌ oxaloacetate + NADH + H+ in the cytosol. malate dehydrogenase, encoded by (SJ15746) or (SJ05075) or (SJ15523).

L-aspartate degradation I
- L-aspartate + 2-oxoglutarate ⇌ L-glutamate + oxaloacetate in the cytosol. aspartate transaminase, encoded by (SJ05778) or (SJ08678) or (SJ07646) or (SJ04188) or (SJ20943).

L-asparagine degradation I
- H2O + L-asparagine → L-aspartate + ammonium in the cytosol. asparaginase, encoded by (SJ17531) or (SJ09511).

superpathway of L-aspartate and L-asparagine biosynthesis
- H2O + L-asparagine → L-aspartate + ammonium in the cytosol. asparaginase, encoded by (SJ17531) or (SJ09511).

ectoine biosynthesis
- L-aspartate-semialdehyde + phosphate + NADP+ ⇌ L-aspartyl-4-phosphate + NADPH + H+ in the cytosol. aspartate semialdehyde dehydrogenase, encoded by SJ08677.
- L-aspartate + ATP ⇌ L-aspartyl-4-phosphate + ADP in the cytosol. aspartate kinase, encoded by (SJ22223) or (SJ09366) or (SJ10093) or (SJ06433).

norspermidine biosynthesis
- L-aspartate-semialdehyde + phosphate + NADP+ ⇌ L-aspartyl-4-phosphate + NADPH + H+ in the cytosol. aspartate semialdehyde dehydrogenase, encoded by SJ08677.
- L-aspartate + ATP ⇌ L-aspartyl-4-phosphate + ADP in the cytosol. aspartate kinase, encoded by (SJ22223) or (SJ09366) or (SJ10093) or (SJ06433).

spermidine biosynthesis II
- L-aspartate-semialdehyde + phosphate + NADP+ ⇌ L-aspartyl-4-phosphate + NADPH + H+ in the cytosol. aspartate semialdehyde dehydrogenase, encoded by SJ08677.
- L-aspartate + ATP ⇌ L-aspartyl-4-phosphate + ADP in the cytosol. aspartate kinase, encoded by (SJ22223) or (SJ09366) or (SJ10093) or (SJ06433).

acetyl-CoA biosynthesis III (from citrate)
- coenzyme A + ATP + citrate → oxaloacetate + acetyl-CoA + phosphate + ADP in the cytosol. ATP-citrate synthase, encoded by SJ16863.

choline degradation IV
- betaine aldehyde + NAD+ + H2O ⇌ 2 H+ + glycine betaine + NADH in the cytosol. betaine-aldehyde dehydrogenase, encoded by (SJ11330) or (SJ22552) or (SJ06047) or (SJ00435) or (SJ09287) or (SJ11331) or (SJ05897).

glycine betaine biosynthesis I (Gram-negative bacteria)
- choline + an oxidized electron acceptor ⇌ a reduced electron acceptor + betaine aldehyde in the cytosol. choline dehydrogenase, encoded by (SJ07158) or (SJ09287) or (SJ22552) or (SJ06047) or (SJ12409).
- betaine aldehyde + NAD+ + H2O ⇌ 2 H+ + glycine betaine + NADH in the cytosol. betaine-aldehyde dehydrogenase, encoded by (SJ11330) or (SJ22552) or (SJ06047) or (SJ00435) or (SJ09287) or (SJ11331) or (SJ05897).

choline degradation I
- choline + an oxidized electron acceptor ⇌ a reduced electron acceptor + betaine aldehyde in the cytosol. choline dehydrogenase, encoded by (SJ07158) or (SJ09287) or (SJ22552) or (SJ06047) or (SJ12409).
- betaine aldehyde + NAD+ + H2O ⇌ 2 H+ + glycine betaine + NADH in the cytosol. betaine-aldehyde dehydrogenase, encoded by (SJ11330) or (SJ22552) or (SJ06047) or (SJ00435) or (SJ09287) or (SJ11331) or (SJ05897).

glycine betaine biosynthesis II (Gram-positive bacteria)
- betaine aldehyde + NAD+ + H2O ⇌ 2 H+ + glycine betaine + NADH in the cytosol. betaine-aldehyde dehydrogenase, encoded by (SJ11330) or (SJ22552) or (SJ06047) or (SJ00435) or (SJ09287) or (SJ11331) or (SJ05897).

glycine betaine biosynthesis III (plants)
- betaine aldehyde + NAD+ + H2O ⇌ 2 H+ + glycine betaine + NADH in the cytosol. betaine-aldehyde dehydrogenase, encoded by (SJ11330) or (SJ22552) or (SJ06047) or (SJ00435) or (SJ09287) or (SJ11331) or (SJ05897).

toluene degradation to benzoate
- benzaldehyde + H2O + NAD+ ⇌ benzoate + NADH + 2 H+ in the cytosol. benzaldehyde dehydrogenase (NAD+), encoded by (SJ06470) or (SJ06456).

salicortin biosynthesis
- benzaldehyde + H2O + NAD+ ⇌ benzoate + NADH + 2 H+ in the cytosol. benzaldehyde dehydrogenase (NAD+), encoded by (SJ06470) or (SJ06456).

benzoate biosynthesis III (CoA-dependent, non-beta-oxidative)
- benzaldehyde + H2O + NAD+ ⇌ benzoate + NADH + 2 H+ in the cytosol. benzaldehyde dehydrogenase (NAD+), encoded by (SJ06470) or (SJ06456).

benzoate biosynthesis II (CoA-independent, non-beta-oxidative)
- benzaldehyde + H2O + NAD+ ⇌ benzoate + NADH + 2 H+ in the cytosol. benzaldehyde dehydrogenase (NAD+), encoded by (SJ06470) or (SJ06456).

mandelate degradation I
- benzaldehyde + H2O + NAD+ ⇌ benzoate + NADH + 2 H+ in the cytosol. benzaldehyde dehydrogenase (NAD+), encoded by (SJ06470) or (SJ06456).

salicin biosynthesis
- benzaldehyde + H2O + NAD+ ⇌ benzoate + NADH + 2 H+ in the cytosol. benzaldehyde dehydrogenase (NAD+), encoded by (SJ06470) or (SJ06456).

uracil degradation I (reductive)
- H2O + 2 H+ + 3-ureidopropanoate → β-alanine + ammonium + CO2 in the cytosol. N-Carbamoyl-beta-alanine amidohydrolase, encoded by SJ06121.

lactose degradation III
- lactose + H2O → D-glucopyranose + β-D-galactose in the cytosol. β-galactosidase, encoded by (SJ10277) or (SJ03139) or (SJ14193) or (SJ04558).

Rapoport-Luebering glycolytic shunt
- 3-phospho-D-glyceroyl-phosphate → H+ + 2,3-diphospho-D-glycerate in the cytosol. bisphosphoglycerate mutase, encoded by SJ12497.
- 2,3-diphospho-D-glycerate + a [protein]-L-histidine ⇌ a [protein]-Nπ-phospho-L-histidine + 3-phospho-D-glycerate in the cytosol. RXN-15511, encoded by (SJ09590) or (SJ14916) or (SJ12497) or (SJ13678) or (SJ15529) or (SJ21685).

L-isoleucine degradation II
- L-isoleucine + 2-oxoglutarate ⇌ L-glutamate + (S)-3-methyl-2-oxopentanoate in the cytosol. isoleucine transaminase, encoded by (SJ06412) or (SJ13018) or (SJ17677) or (SJ04586).
- H+ + NADH + 2-methylbutanal → NAD+ + 2-methylbutanol in the cytosol. alcohol dehydrogenase (NAD), encoded by (SJ14768) or (SJ07759) or (SJ21601).

L-isoleucine biosynthesis IV
- L-isoleucine + 2-oxoglutarate ⇌ L-glutamate + (S)-3-methyl-2-oxopentanoate in the cytosol. isoleucine transaminase, encoded by (SJ06412) or (SJ13018) or (SJ17677) or (SJ04586).
- (R)-2,3-dihydroxy-3-methylpentanoate → H2O + (S)-3-methyl-2-oxopentanoate in the cytosol. 2,3-Dihydroxy-3-methylvalerate dehydratase, encoded by SJ19719.

L-leucine degradation III
- L-leucine + 2-oxoglutarate ⇌ 4-methyl-2-oxopentanoate + L-glutamate in the cytosol. leucine transaminase, encoded by (SJ17677) or (SJ04586) or (SJ06412).
- 3-methylbutanol + NAD+ ⇌ NADH + H+ + 3-methylbutanal in the cytosol. alcohol dehydrogenase (NAD), encoded by (SJ14768) or (SJ07759) or (SJ21601).

L-leucine degradation IV (Stickland reaction)
- L-leucine + 2-oxoglutarate ⇌ 4-methyl-2-oxopentanoate + L-glutamate in the cytosol. leucine transaminase, encoded by (SJ17677) or (SJ04586) or (SJ06412).

L-valine degradation II
- L-valine + 2-oxoglutarate ⇌ L-glutamate + 3-methyl-2-oxobutanoate in the cytosol. valine transaminase, encoded by (SJ17677) or (SJ04586) or (SJ06412).
- isobutanol + NAD+ ⇌ H+ + isobutanal + NADH in the cytosol. alcohol dehydrogenase (NAD), encoded by (SJ21601) or (SJ14768) or (SJ07759).

L-alanine biosynthesis I
- L-valine + 2-oxoglutarate ⇌ L-glutamate + 3-methyl-2-oxobutanoate in the cytosol. valine transaminase, encoded by (SJ17677) or (SJ04586) or (SJ06412).

superpathway of adenosylcobalamin salvage from cobinamide I
- cobinamide + ATP → adenosylcobinamide + PPPi in the cytosol. cobinamide adenosyltransferase, encoded by SJ11469.

superpathway of adenosylcobalamin salvage from cobinamide II
- cobinamide + ATP → adenosylcobinamide + PPPi in the cytosol. cobinamide adenosyltransferase, encoded by SJ11469.

succinate fermentation to butanoate
- a reduced electron-transfer flavoprotein + crotonyl-CoA → an oxidized electron-transfer flavoprotein + butanoyl-CoA + H+ in the cytosol. butanoyl-CoA dehydrogenase, encoded by SJ19669.

scopoletin biosynthesis
- S-adenosyl-L-methionine + trans-caffeoyl-CoA → feruloyl-CoA + S-adenosyl-L-homocysteine + H+ in the cytosol. S-Adenosyl-L-methionine:caffeoyl-CoA 3-O-methyltransferase, encoded by SJ01911.

capsaicin biosynthesis
- S-adenosyl-L-methionine + trans-caffeoyl-CoA → feruloyl-CoA + S-adenosyl-L-homocysteine + H+ in the cytosol. S-Adenosyl-L-methionine:caffeoyl-CoA 3-O-methyltransferase, encoded by SJ01911.

chlorogenic acid biosynthesis I
- S-adenosyl-L-methionine + trans-caffeoyl-CoA → feruloyl-CoA + S-adenosyl-L-homocysteine + H+ in the cytosol. S-Adenosyl-L-methionine:caffeoyl-CoA 3-O-methyltransferase, encoded by SJ01911.

phenylpropanoids methylation (ice plant)
- S-adenosyl-L-methionine + trans-caffeoyl-CoA → feruloyl-CoA + S-adenosyl-L-homocysteine + H+ in the cytosol. S-Adenosyl-L-methionine:caffeoyl-CoA 3-O-methyltransferase, encoded by SJ01911.
- trans-caffeate + S-adenosyl-L-methionine → H+ + ferulate + S-adenosyl-L-homocysteine in the cytosol. caffeate 3-O-methyltransferase, encoded by (SJ17434) or (SJ07699) or (SJ09797).

4-chlorocatechol degradation
- cis-dienelactone + H2O → 2-maleylacetate + H+ in the cytosol. dienelactone hydrolase, encoded by (SJ10266) or (SJ11256).

3-chlorocatechol degradation II (ortho)
- cis-dienelactone + H2O → 2-maleylacetate + H+ in the cytosol. dienelactone hydrolase, encoded by (SJ10266) or (SJ11256).

mitochondrial L-carnitine shuttle
- palmitoyl-CoA + L-carnitine ⇌ O-palmitoyl-L-carnitine + coenzyme A in the cytosol. carnitine O-palmitoyltransferase, encoded by (SJ15882) or (SJ11114).
- a long-chain acyl-CoA + L-carnitine ⇌ an O-long-chain-acyl-L-carnitine + coenzyme A in the cytosol. carnitine O acetyltransferase, encoded by (SJ15882) or (SJ11114).

superoxide radicals degradation
- 2 hydrogen peroxide → 2 H2O + oxygen in the cytosol. catalase, encoded by SJ03402.
- 2 superoxide + 2 H+ → hydrogen peroxide + oxygen in the cytosol. superoxide dismutase, encoded by (SJ20857) or (SJ11615) or (SJ11227) or (SJ11999) or (SJ13971) or (SJ13977) or (SJ13976) or (SJ00405).

methanol oxidation to formaldehyde IV
- 2 hydrogen peroxide → 2 H2O + oxygen in the cytosol. catalase, encoded by SJ03402.

CMP phosphorylation
- ATP + CMP → ADP + CDP in the cytosol. CMP kinase, encoded by (SJ21099) or (SJ21967) or (SJ20076) or (SJ01032) or (SJ08159).
- CDP + ATP → CTP + ADP in the cytosol. CDP kinase, encoded by (SJ10125) or (SJ21816) or (SJ07124) or (SJ16893) or (SJ08159) or (SJ21705) or (SJ21967) or (SJ20076) or (SJ20794).

cellulose biosynthesis
- UDP-α-D-glucose + cellulose → cellulose + UDP in the cytosol. cellulose synthase (UDP-forming), encoded by (SJ17604) or (SJ05115) or (SJ19854) or (SJ21758) or (SJ20815) or (SJ20814) or (SJ01458) or (SJ01459) or (SJ05122) or (SJ22256) or (SJ21250) or (SJ21252) or (SJ21246) or (SJ09104) or (SJ14860).

chondroitin sulfate biosynthesis
- [chondroitin]-N-acetyl-galactosamine + 3'-phosphoadenylyl-sulfate → [chondroitin]-4-O-sulfo-N-acetylgalactosamine + adenosine 3',5'-bisphosphate + H+ in the cytosol. chondroitin 4-sulfotransferase, encoded by SJ00043.
- [chondroitin]-4-O-sulfo-N-acetylgalactosamine + 3'-phosphoadenylyl-sulfate → [chondroitin]-4,6-di-O-sulfo-N-acetyl-D-galactosamine + adenosine 3',5'-bisphosphate + H+ in the cytosol. [chondroitin]-N-acetylgalactosamine 4-sulfate 6-O-sulfotransferase, encoded by SJ21107.

L-tyrosine biosynthesis III
- chorismate ⇌ prephenate in the cytosol. chorismate mutase, encoded by (SJ00045) or (SJ07700).
- L-arogenate + 2-oxoglutarate ⇌ L-glutamate + prephenate in the cytosol. prephenate aminotransferase, encoded by SJ05778.

bacilysin biosynthesis
- chorismate ⇌ prephenate in the cytosol. chorismate mutase, encoded by (SJ00045) or (SJ07700).

L-phenylalanine biosynthesis II
- chorismate ⇌ prephenate in the cytosol. chorismate mutase, encoded by (SJ00045) or (SJ07700).
- L-arogenate + 2-oxoglutarate ⇌ L-glutamate + prephenate in the cytosol. prephenate aminotransferase, encoded by SJ05778.

adenosylcobalamin salvage from cobalamin
- ATP + cob(I)alamin → adenosylcobalamin + PPPi in the cytosol. cob(I)alamin adenosyltransferase, encoded by SJ11469.

creatinine degradation I
- H2O + creatinine ⇌ creatine in the cytosol. creatininase, encoded by SJ13924.
- H2O + creatine → urea + sarcosine in the cytosol. Creatine amidinohydrolase, encoded by SJ16861.

creatine-phosphate biosynthesis
- ATP + creatine ⇌ Nω-phosphocreatine + ADP + H+ in the cytosol. creatine kinase, encoded by (SJ06630) or (SJ05313).

avenacin biosynthesis, initial reactions
- (3S)-2,3-epoxy-2,3-dihydrosqualene → cycloartenol in the cytosol. cycloartenol synthase, encoded by SJ09945.

diploterol and cycloartenol biosynthesis
- squalene + oxygen + a reduced [NADPH-hemoprotein reductase] → (3S)-2,3-epoxy-2,3-dihydrosqualene + H2O + an oxidized [NADPH-hemoprotein reductase] in the cytosol. squalene,NADPH:oxygen oxidoreductase (2,3-epoxidizing), encoded by SJ00579.
- (3S)-2,3-epoxy-2,3-dihydrosqualene → cycloartenol in the cytosol. cycloartenol synthase, encoded by SJ09945.

mangrove triterpenoid biosynthesis
- (3S)-2,3-epoxy-2,3-dihydrosqualene → cycloartenol in the cytosol. cycloartenol synthase, encoded by SJ09945.

ergosterol biosynthesis II
- (3S)-2,3-epoxy-2,3-dihydrosqualene → cycloartenol in the cytosol. cycloartenol synthase, encoded by SJ09945.
- 2 a ferrocytochrome b5 + ergost-7-enol + oxygen + 2 H+ → ergosta-5,7-dienol + 2 a ferricytochrome b5 + 2 H2O in the cytosol. ergost-7-enol C-5 desaturase, encoded by (SJ11625) or (SJ00834).

L-cysteine biosynthesis III (from L-homocysteine)
- L-serine + L-homocysteine ⇌ L-cystathionine + H2O in the cytosol. cystathionine β-synthase, encoded by (SJ20026) or (SJ15937) or (SJ15938).
- L-cystathionine → (2Z)-2-aminobut-2-enoate + H+ + L-cysteine in the cytosol. cystathionine γ-lyase, encoded by (SJ05357) or (SJ05358) or (SJ20026).

taurine biosynthesis II
- cysteamine + oxygen → H+ + hypotaurine in the cytosol. cysteamine dioxygenase, encoded by (SJ16671) or (SJ00027).

L-cysteine degradation III
- L-cysteine + 2-oxoglutarate ⇌ 3-mercaptopyruvate + L-glutamate in the cytosol. L-Cysteine:2-oxoglutarate aminotransferase, encoded by (SJ07466) or (SJ07646).
- 3-mercaptopyruvate + a reduced thioredoxin → pyruvate + hydrogen sulfide + an oxidized thioredoxin in the cytosol. 3-mercaptopyruvate:cyanide sulfurtransferase, encoded by (SJ16682) or (SJ00307).

hydrogen sulfide biosynthesis I
- L-cysteine + 2-oxoglutarate ⇌ 3-mercaptopyruvate + L-glutamate in the cytosol. L-Cysteine:2-oxoglutarate aminotransferase, encoded by (SJ07466) or (SJ07646).

taurine biosynthesis I
- L-cysteine + oxygen → H+ + 3-sulfinoalanine in the cytosol. cysteine dioxygenase, encoded by (SJ14758) or (SJ16671).

pyrimidine deoxyribonucleosides salvage
- H+ + H2O + 2'-deoxycytidine → 2'-deoxyuridine + ammonium in the cytosol. deoxycytidine deaminase, encoded by SJ17454.
- a 5,10-methylene-tetrahydrofolate + dUMP → dTMP + a 7,8-dihydrofolate in the cytosol. thymidylate synthase, encoded by SJ19601.

pyrimidine deoxyribonucleosides degradation
- H+ + H2O + 2'-deoxycytidine → 2'-deoxyuridine + ammonium in the cytosol. deoxycytidine deaminase, encoded by SJ17454.
- 2'-deoxyuridine + phosphate ⇌ 2-deoxy-α-D-ribose 1-phosphate + uracil in the cytosol. uracil phosphorylase, encoded by SJ03195.

pyrimidine ribonucleosides degradation
- H+ + cytidine + H2O → uridine + ammonium in the cytosol. cytidine deaminase, encoded by SJ17454.
- phosphate + uridine ⇌ uracil + α-D-ribose-1-phosphate in the cytosol. uridine phosphorylase, encoded by SJ03195.

pyrimidine ribonucleosides salvage II
- H+ + cytidine + H2O → uridine + ammonium in the cytosol. cytidine deaminase, encoded by SJ17454.
- H2O + uridine → D-ribofuranose + uracil in the cytosol. uridine nucleosidase, encoded by SJ07903.

pyrimidine ribonucleosides salvage I
- H+ + cytidine + H2O → uridine + ammonium in the cytosol. cytidine deaminase, encoded by SJ17454.
- ATP + uridine → ADP + UMP + H+ in the cytosol. uridine kinase, encoded by (SJ15690) or (SJ06565) or (SJ02034) or (SJ16689).

arsenite oxidation I (respiratory)
- 4 a reduced c-type cytochrome [extracellular] + oxygen [cytosol] + 8 H+ [cytosol] → 4 H+ [extracellular] + 2 H2O [cytosol] + 4 an oxidized c-type cytochrome [extracellular]. CYTOCHROME-C-OXIDASE-RXN, encoded by SJ06150.

methylglyoxal degradation VI
- (R)-lactaldehyde + NAD+ ⇌ methylglyoxal + NADH + H+ in the cytosol. (R)-Lactaldehyde:NAD+ oxidoreductase, encoded by SJ15896.
- (R)-lactate + 2 an oxidized c-type cytochrome → pyruvate + 2 a reduced c-type cytochrome + 2 H+ in the cytosol. lactate dehydrogenase, encoded by (SJ20537) or (SJ21294).

octopine degradation
- H2O + an oxidized electron acceptor + D-octopine → L-arginine + a reduced electron acceptor + pyruvate in the cytosol. D-octopine dehydrogenase, encoded by SJ15888.

2'-deoxy-alpha-D-ribose 1-phosphate degradation
- 2-deoxy-α-D-ribose 1-phosphate ⇌ 2-deoxy-D-ribose 5-phosphate in the cytosol. D-deoxyribose 1,5-phosphomutase, encoded by SJ05004.

D-xylose degradation III
- D-xylopyranose + NADP+ ⇌ D-xylonolactone + NADPH + H+ in the cytosol. D-xylose dehydrogenase, encoded by (SJ14637) or (SJ12259).

UDP-N-acetylmuramoyl-pentapeptide biosynthesis II (lysine-containing)
- ATP + 2 D-alanine → H+ + D-alanyl-D-alanine + phosphate + ADP in the cytosol. D-alanine-D-alanine ligase, encoded by (SJ12870) or (SJ02214) or (SJ06726) or (SJ12670) or (SJ17851).
- NADPH + H+ + UDP-N-acetyl-α-D-glucosamine-enolpyruvate → NADP+ + UDP-N-acetyl-α-D-muramate in the cytosol. UDP-N-acetylmuramate:NADP+ oxidoreductase, encoded by (SJ21294) or (SJ03315) or (SJ03311) or (SJ20537) or (SJ19720) or (SJ21114) or (SJ21111) or (SJ21113).

UDP-N-acetylmuramoyl-pentapeptide biosynthesis I (meso-diaminopimelate containing)
- ATP + 2 D-alanine → H+ + D-alanyl-D-alanine + phosphate + ADP in the cytosol. D-alanine-D-alanine ligase, encoded by (SJ12870) or (SJ02214) or (SJ06726) or (SJ12670) or (SJ17851).
- NADPH + H+ + UDP-N-acetyl-α-D-glucosamine-enolpyruvate → NADP+ + UDP-N-acetyl-α-D-muramate in the cytosol. UDP-N-acetylmuramate:NADP+ oxidoreductase, encoded by (SJ21294) or (SJ03315) or (SJ03311) or (SJ20537) or (SJ19720) or (SJ21114) or (SJ21111) or (SJ21113).

UDP-N-acetylmuramoyl-pentapeptide biosynthesis III (meso-diaminopimelate containing)
- ATP + 2 D-alanine → H+ + D-alanyl-D-alanine + phosphate + ADP in the cytosol. D-alanine-D-alanine ligase, encoded by (SJ12870) or (SJ02214) or (SJ06726) or (SJ12670) or (SJ17851).
- NADPH + H+ + UDP-N-acetyl-α-D-glucosamine-enolpyruvate → NADP+ + UDP-N-acetyl-α-D-muramate in the cytosol. UDP-N-acetylmuramate:NADP+ oxidoreductase, encoded by (SJ21294) or (SJ03315) or (SJ03311) or (SJ20537) or (SJ19720) or (SJ21114) or (SJ21111) or (SJ21113).

pyrimidine deoxyribonucleotides dephosphorylation
- dCTP + H2O → H+ + dCMP + diphosphate in the cytosol. nucleotide diphosphatase, encoded by (SJ06814) or (SJ04934) or (SJ22529) or (SJ19893) or (SJ07337) or (SJ19894) or (SJ12166) or (SJ08856) or (SJ08998).
- dUTP + H2O → H+ + dUMP + diphosphate in the cytosol. nucleotide diphosphatase, encoded by (SJ12893) or (SJ04934) or (SJ22529) or (SJ19893) or (SJ07337) or (SJ19894) or (SJ12166) or (SJ08856) or (SJ08998).

L-glucose degradation
- 2-dehydro-3-deoxy-D-galactonate 6-phosphate ⇌ pyruvate + D-glyceraldehyde 3-phosphate in the cytosol. 2-oxo-3-deoxygalactonate 6-phosphate aldolase, encoded by SJ03464.

D-galactonate degradation
- 2-dehydro-3-deoxy-D-galactonate 6-phosphate ⇌ pyruvate + D-glyceraldehyde 3-phosphate in the cytosol. 2-oxo-3-deoxygalactonate 6-phosphate aldolase, encoded by SJ03464.

guanosine deoxyribonucleotides de novo biosynthesis I
- GDP + a reduced thioredoxin → H2O + dGDP + an oxidized thioredoxin in the cytosol. GDP reductase, encoded by (SJ18284) or (SJ21120) or (SJ20794) or (SJ17066) or (SJ03697) or (SJ16809) or (SJ21121) or (SJ14458) or (SJ03698).
- ATP + dGDP → dGTP + ADP in the cytosol. dGDP kinase, encoded by (SJ10125) or (SJ21816) or (SJ07124) or (SJ16893) or (SJ08159) or (SJ21705) or (SJ21967) or (SJ20076) or (SJ20794).